Lysine biosynthesis in Hymenobacter roseosalivarius DSM 11622
Subsystem of EMBL GEMs Hymenobacter roseosalivarius DSM 11622, a genome-scale metabolic model of Hymenobacter roseosalivarius DSM 11622. It holds 3 reactions and 2 genes.
The model file names no subsystems; reactions are grouped by the subsystem or pathway that their identifiers have in BiGG, VMH, KEGG or MetaCyc, so a group may be only a fragment of its pathway.

reaction | equation | compartment | EC | gene rule | PMID
THPAT: L-2,3,4,5-tetrahydrodipicolinate N2-acetyltransferase | Acetyl-CoA + H2O + 2,3,4,5-Tetrahydrodipicolinate -> CoA + N-Acetyl-L-2-amino-6-oxopimelate | cytosol | 2.3.1.89 | WP_084444327.1 | -
ADAPAT: E N-acetyl-L,L-diaminopimelate aminotransferase | L-Glutamate + N-Acetyl-L-2-amino-6-oxopimelate <-> 2-Oxoglutarate + N6-Acetyl-LL-2,6-diaminoheptanedioate | cytosol | 2.6.1.- | WP_084446889.1 | -
DAPDA: N-acetyl-L,L-diaminopimelate deacetylase | H2O + N6-Acetyl-LL-2,6-diaminoheptanedioate <-> LL-2,6-Diaminoheptanedioate + Acetate | cytosol | 3.5.1.47 | - | -